Citrate cycle (TCA cycle) - Rhodovastum atsumiense
KEGG pathway rap00020
Organism: Rhodovastum atsumiense (Prokaryotes > Bacteria > Alphaproteobacteria > Rhodovastum)
Genes are placed on KEGG's reference pathway by orthology. The organism may not use every step.
Class: Metabolism > Carbohydrate metabolism

## Citrate cycle (TCA cycle, Krebs cycle) (module M00009, complete in this genome)
1. Acetyl-CoA + Oxaloacetate <=> Citrate. Citrate + CoA <=> Acetyl-CoA + H2O + Oxaloacetate (R00351, EC 2.3.3.1). Catalysed by citrate synthase: gltA (RHOA_0629), RHOA_0638.
2. Citrate <=> Isocitrate. Citrate <=> cis-Aconitate + H2O (R01325, EC 4.2.1.3). Catalysed by aconitate hydratase: acnA (RHOA_2063). Then: Isocitrate <=> cis-Aconitate + H2O (R01900, EC 4.2.1.3). Catalysed by aconitate hydratase: acnA. Alternatively: Citrate <=> Isocitrate (R01324, EC 4.2.1.3). Catalysed by aconitate hydratase: acnA.
3. Isocitrate => 2-Oxoglutarate. Isocitrate + NADP+ <=> Oxalosuccinate + NADPH + H+ (R01899, EC 1.1.1.42). Catalysed by isocitrate dehydrogenase: icd (RHOA_3111). Then: Oxalosuccinate <=> 2-Oxoglutarate + CO2 (R00268, EC 1.1.1.42). Catalysed by isocitrate dehydrogenase: icd. Alternatively: Isocitrate + NADP+ <=> 2-Oxoglutarate + CO2 + NADPH + H+ (R00267, EC 1.1.1.42). Catalysed by isocitrate dehydrogenase: icd. Alternatively: Isocitrate + NAD+ <=> 2-Oxoglutarate + CO2 + NADH + H+ (R00709, EC 1.1.1.41). Catalysed by isocitrate dehydrogenase (NAD+): RHOA_2440.
4. 2-Oxoglutarate + Enzyme N6-(lipoyl)lysine => [Dihydrolipoyllysine-residue succinyltransferase] S-succinyldihydrolipoyllysine. 2-Oxoglutarate + Thiamin diphosphate <=> 3-Carboxy-1-hydroxypropyl-ThPP + CO2 (R00621, EC 1.2.4.2). Catalysed by 2-oxoglutarate dehydrogenase E1 component: sucA (RHOA_1884). Then: 3-Carboxy-1-hydroxypropyl-ThPP + Enzyme N6-(lipoyl)lysine <=> [Dihydrolipoyllysine-residue succinyltransferase] S-succinyldihydrolipoyllysine + Thiamin diphosphate (R03316, EC 1.2.4.2). Catalysed by 2-oxoglutarate dehydrogenase E1 component: sucA. Alternatively: 2-Oxoglutarate + Enzyme N6-(lipoyl)lysine <=> [Dihydrolipoyllysine-residue succinyltransferase] S-succinyldihydrolipoyllysine + CO2 (R01700, EC 1.2.4.2). Catalysed by 2-oxoglutarate dehydrogenase E1 component: sucA.
5. [Dihydrolipoyllysine-residue succinyltransferase] S-succinyldihydrolipoyllysine <=> Succinyl-CoA + Enzyme N6-(dihydrolipoyl)lysine. Succinyl-CoA + Enzyme N6-(dihydrolipoyl)lysine <=> CoA + [Dihydrolipoyllysine-residue succinyltransferase] S-succinyldihydrolipoyllysine (R02570, EC 2.3.1.61). Catalysed by 2-oxoglutarate dehydrogenase E2 component (dihydrolipoamide succinyltransferase): sucB (RHOA_1883).
6. Enzyme N6-(dihydrolipoyl)lysine <=> Enzyme N6-(lipoyl)lysine. Enzyme N6-(dihydrolipoyl)lysine + NAD+ <=> Enzyme N6-(lipoyl)lysine + NADH + H+ (R07618, EC 1.8.1.4). Catalysed by dihydrolipoyl dehydrogenase: lpdA (RHOA_1184), lpd (RHOA_1882), lpd (RHOA_6052).
* Alternative to steps 4-5: 2-Oxoglutarate <=> Succinyl-CoA. 2 Reduced ferredoxin + Succinyl-CoA + CO2 + 2 H+ <=> 2 Oxidized ferredoxin + 2-Oxoglutarate + CoA (R01197, EC 1.2.7.11, 1.2.7.3). Catalysed by 2-oxoglutarate/2-oxoacid ferredoxin oxidoreductase subunit alpha: RHOA_0756, korA (RHOA_4154), korA (RHOA_4361); 2-oxoglutarate/2-oxoacid ferredoxin oxidoreductase subunit beta: RHOA_0755, korB (RHOA_4155), korB (RHOA_4362); 2-oxoglutarate ferredoxin oxidoreductase subunit gamma: RHOA_4156, korC (RHOA_4363).
7. Succinyl-CoA <=> Succinate. ATP + Succinate + CoA <=> ADP + Orthophosphate + Succinyl-CoA (R00405, EC 6.2.1.5). Catalysed by succinyl-CoA synthetase alpha subunit: sucD (RHOA_1885); succinyl-CoA synthetase beta subunit: sucC (RHOA_1886).
8. Succinate <=> Fumarate. Quinone + Succinate <=> Hydroquinone + Fumarate (R02164, EC 1.3.5.1). Catalysed by succinate dehydrogenase flavoprotein subunit: sdhA (RHOA_3011); succinate dehydrogenase iron-sulfur subunit: sdhB (RHOA_3010); succinate dehydrogenase cytochrome b subunit: RHOA_3013; succinate dehydrogenase membrane anchor subunit: RHOA_3012.
9. Fumarate <=> (S)-Malate. (S)-Malate <=> Fumarate + H2O (R01082, EC 4.2.1.2). Catalysed by fumarate hydratase, class I: fumA (RHOA_0866); fumarate hydratase, class II: fumC (RHOA_0873).
10. (S)-Malate <=> Oxaloacetate. (S)-Malate + NAD+ <=> Oxaloacetate + NADH + H+ (R00342, EC 1.1.1.37). Catalysed by malate dehydrogenase: mdh (RHOA_1887).

## Pyruvate oxidation, pyruvate => acetyl-CoA (module M00307, complete in this genome)
1. Pyruvate + Thiamin diphosphate => 2-(alpha-Hydroxyethyl)thiamine diphosphate. Pyruvate + Thiamin diphosphate <=> 2-(alpha-Hydroxyethyl)thiamine diphosphate + CO2 (R00014, EC 1.2.4.1). Catalysed by pyruvate dehydrogenase E1 component subunit alpha: pdhA (RHOA_1188); pyruvate dehydrogenase E1 component subunit beta: pdhB (RHOA_1187); pyruvate dehydrogenase E1 component: RHOA_6044, aceE (RHOA_6050).
2. 2-(alpha-Hydroxyethyl)thiamine diphosphate + Enzyme N6-(lipoyl)lysine <=> [Dihydrolipoyllysine-residue acetyltransferase] S-acetyldihydrolipoyllysine + Thiamin diphosphate (R03270, EC 1.2.4.1). Catalysed by pyruvate dehydrogenase E1 component subunit alpha: pdhA; pyruvate dehydrogenase E1 component subunit beta: pdhB; pyruvate dehydrogenase E1 component: RHOA_6044, aceE.
3. [Dihydrolipoyllysine-residue acetyltransferase] S-acetyldihydrolipoyllysine <=> Acetyl-CoA + Enzyme N6-(dihydrolipoyl)lysine. Acetyl-CoA + Enzyme N6-(dihydrolipoyl)lysine <=> CoA + [Dihydrolipoyllysine-residue acetyltransferase] S-acetyldihydrolipoyllysine (R02569, EC 2.3.1.12). Catalysed by pyruvate dehydrogenase E2 component (dihydrolipoyllysine-residue acetyltransferase): pdhC (RHOA_1186), acoC (RHOA_1825), RHOA_6051.
* Alternative to steps 1-3: Pyruvate => Acetyl-CoA. Pyruvate + CoA + NAD+ <=> Acetyl-CoA + CO2 + NADH + H+ (R00209, EC 1.2.1.104). Catalysed by pyruvate dehydrogenase E1 component subunit alpha: pdhA; pyruvate dehydrogenase E1 component subunit beta: pdhB; pyruvate dehydrogenase E1 component: RHOA_6044, aceE; dihydrolipoyl dehydrogenase: lpdA, lpd; pyruvate dehydrogenase E2 component (dihydrolipoyllysine-residue acetyltransferase): pdhC, acoC, RHOA_6051. Alternatively: 2 Reduced ferredoxin + Acetyl-CoA + CO2 + 2 H+ <=> 2 Oxidized ferredoxin + Pyruvate + CoA (R01196, EC 1.2.7.1, 1.2.7.11). Catalysed by 2-oxoglutarate/2-oxoacid ferredoxin oxidoreductase subunit alpha: RHOA_0756, korA; 2-oxoglutarate/2-oxoacid ferredoxin oxidoreductase subunit beta: RHOA_0755, korB; pyruvate-ferredoxin/flavodoxin oxidoreductase: RHOA_6240. Alternatively: Pyruvate + CoA + Oxidized flavodoxin <=> Acetyl-CoA + CO2 + Reduced flavodoxin (R10866, EC 1.2.8.1). Catalysed by pyruvate-ferredoxin/flavodoxin oxidoreductase: RHOA_6240.
4. Enzyme N6-(dihydrolipoyl)lysine <=> Enzyme N6-(lipoyl)lysine. Reaction R07618 (lpdA, lpd), as in step 6 of module M00009.

## Further reactions
* Oxaloacetate => Phosphoenolpyruvate. ATP + Oxaloacetate <=> ADP + Phosphoenolpyruvate + CO2 (R00341, EC 4.1.1.49). Catalysed by phosphoenolpyruvate carboxykinase (ATP): pck (RHOA_2304).
* Oxaloacetate => Phosphoenolpyruvate. GTP + Oxaloacetate <=> GDP + Phosphoenolpyruvate + CO2 (R00431, EC 4.1.1.32). Catalysed by phosphoenolpyruvate carboxykinase (GTP): pckG (RHOA_2182).
* Oxaloacetate => Phosphoenolpyruvate. ITP + Oxaloacetate <=> IDP + Phosphoenolpyruvate + CO2 (R00726, EC 4.1.1.32). Catalysed by phosphoenolpyruvate carboxykinase (GTP): pckG.

## Modules complete in this genome
* Citrate cycle, first carbon oxidation, oxaloacetate => 2-oxoglutarate (M00010)
* Citrate cycle, second carbon oxidation, 2-oxoglutarate => oxaloacetate (M00011)
* Gluconeogenesis, oxaloacetate => fructose-6P (M00003)
* Citrate cycle (TCA cycle, Krebs cycle) (M00009)
* Pyruvate oxidation, pyruvate => acetyl-CoA (M00307)
* Methylcitrate cycle (M00982)
